# Mismatch repair - Nonlabens dokdonensis
KEGG pathway ndo03430
Organism: Nonlabens dokdonensis (Prokaryotes > Bacteria > Bacteroidota > Nonlabens)
The steps and any description are KEGG's general ones. This genome's genes are matched to them by orthology.
Class: Genetic Information Processing > Replication and repair

[Genes]
  mutS (DDD_1256): DNA mismatch repair protein MutS [K03555]
  DDD_3234: DNA mismatch repair protein, MutS family [K07456]
  mutL (DDD_2786): DNA mismatch repair protein [K03572]
  DDD_0263: DNA helicase [K03657; EC 5.6.2.4]
  recJ (DDD_1643): single-stranded DNA-specific exonuclease [K07462; EC 3.1.-.-]
  ssb2 (DDD_1565): single-stranded DNA-binding protein [K03111]
  ssb1 (DDD_0255): single-stranded DNA-binding protein [K03111]
  dnaE (DDD_1809): DNA polymerase III [K02337; EC 2.7.7.7]
  dnaN (DDD_2989): DNA-directed DNA polymerase III beta chain [K02338; EC 2.7.7.7]
  dnaX (DDD_2611): DNA polymerase III gamma/tau subunit [K02343; EC 2.7.7.7]
  DDD_3510: DNA polymerase III delta subunit [K02340; EC 2.7.7.7]
  holB (DDD_1427): DNA polymerase III, delta subunit [K02341; EC 2.7.7.7]
  DDD_2352: putative DNA polymerase III, epsilon subunit [K02342; EC 2.7.7.7]
  DDD_2519: DNA polymerase III, epsilon subunit [K02342; EC 2.7.7.7]
  DDD_3024: DNA polymerase III, epsilon subunit [K02342; EC 2.7.7.7]
  DDD_3608: DNA ligase [K01972; EC 6.5.1.2]
